A KEGG organism pathway
Organism: Anopheles stephensi (Asian malaria mosquito) (Eukaryotes > Animals > Insects > Diptera)
Genes are placed on KEGG's reference pathway by orthology. The organism may not use every step.

Reactions
* Thiamin monophosphate => Thiamine. Thiamin monophosphate + H2O <=> Thiamine + Orthophosphate (R02135, EC 3.1.3.1, 3.1.3.2). Catalysed by alkaline phosphatase: 118505202, 118506107, 118507492, 118508213, 118509032, 118509561, 118517598, 118517599, 118517600; low molecular weight phosphotyrosine protein phosphatase: 118506955, Argp (118514630).
* Thiamine => Thiamin diphosphate. ATP + Thiamine <=> AMP + Thiamin diphosphate (R00619, EC 2.7.6.2). Catalysed by thiamine pyrophosphokinase: 118504505.
* Thiamin diphosphate => Thiamin monophosphate. Thiamin diphosphate + H2O <=> Thiamin monophosphate + Orthophosphate (R00615, EC 3.6.1.15). Catalysed by nucleoside-triphosphatase: 118510387.
* Thiamin diphosphate => Thiamin triphosphate. Thiamin diphosphate + ADP <=> Thiamin triphosphate + AMP (R11319, EC 2.7.4.3). Catalysed by adenylate kinase: Ak1 (118510861), 118512307, 118513613, 118517284.
* [Enzyme]-cysteine + L-Cysteine => [Enzyme]-S-sulfanylcysteine. [Enzyme]-cysteine + L-Cysteine <=> [Enzyme]-S-sulfanylcysteine + L-Alanine (R07460, EC 2.8.1.7). Catalysed by cysteine desulfurase: Nfs1 (118513265).

Name of this pathway: Thiamine metabolism - Anopheles stephensi (Asian malaria mosquito)
KEGG pathway aste00730
Class: Metabolism > Metabolism of cofactors and vitamins
